Glyoxylate cycle in Magnusiomyces paraingens

Class: Carbohydrate metabolism. Proteins placed by automatic annotation (unreviewed entries).

Sub-pathway: (S)-malate from isocitrate
Step 2 of 2: malate synthase (EC 2.3.3.9). Genes: SAPINGB_P003659 (A0A5E8BVW0), SAPINGB_P006319 (A0A5E8C9H5)
  glyoxylate + acetyl-CoA + H2O = (S)-malate + CoA + H(+) [RHEA:18181]
